D-ribose degradation in Maudiozyma barnettii

Class: Carbohydrate metabolism. Proteins placed by automatic annotation (unreviewed entries).

Sub-pathway: D-ribose 5-phosphate from beta-D-ribopyranose
Step 2 of 2: ribokinase (EC 2.7.1.15). Genes: RBK1 (KABA2_02S16192, A0A8H2VDF6)
  D-ribose + ATP = D-ribose 5-phosphate + ADP + H(+) [RHEA:13697]
